Organism: Caedimonas varicaedens. Proteins placed by automatic annotation (unreviewed entries).

Sub-pathway: D-alanine from L-alanine
Step 1 of 1: alanine racemase (EC 5.1.1.1). Genes: alr (Cva_00241, A0A0K8MAR6)
  L-alanine = D-alanine [RHEA:20249]

Pathway: D-alanine biosynthesis (amino-acid biosynthesis) in Caedimonas varicaedens.
